Alpha-ribazole biosynthesis in Cetobacterium ceti

Class: Nucleoside biosynthesis. Proteins placed by automatic annotation (unreviewed entries).

Sub-pathway: alpha-ribazole from 5,6-dimethylbenzimidazole
Step 1 of 2: nicotinate-nucleotide--dimethylbenzimidazole phosphoribosyltransferase (EC 2.4.2.21). Genes: SAMN02745174_00555 (A0A1T4KRK5)
  5,6-dimethylbenzimidazole + nicotinate beta-D-ribonucleotide = alpha-ribazole 5'-phosphate + nicotinate + H(+) [RHEA:11196]
